Phospholipid metabolism in Arcanobacterium bovis

Class: Lipid metabolism. Proteins placed by automatic annotation (unreviewed entries).

Other members. Genes: pgsA (EZJ44_02160, A0A4V2KR69)
